A KEGG organism pathway
Organism: Actinomadura welshii (Prokaryotes > Bacteria > Actinomycetota > Actinomadura)
Genes are placed on KEGG's reference pathway by orthology. The organism may not use every step.

Genes
  ribA (ACN3XK_19895): (GenBank) GTP cyclohydrolase II [K01497; EC 3.5.4.25]
  ribA (ACN3XK_22170): (GenBank) GTP cyclohydrolase II [K01497; EC 3.5.4.25]
  ACN3XK_35465: class II 3-deoxy-7-phosphoheptulonate synthase [K01626; EC 2.5.1.54]
  ACN3XK_36055: class II 3-deoxy-7-phosphoheptulonate synthase [K01626; EC 2.5.1.54]
  ACN3XK_15485: pectate lyase family protein [K01728; EC 4.2.2.2]
  ACN3XK_15580: pectate lyase family protein [K01728; EC 4.2.2.2]
  ACN3XK_05590: long-chain-fatty-acid--CoA ligase [K01897; EC 6.2.1.3]
  ACN3XK_05840: long-chain-fatty-acid--CoA ligase [K01897; EC 6.2.1.3]
  ACN3XK_10775: acyl-CoA synthetase [K01897; EC 6.2.1.3]
  ACN3XK_11160: acyl-CoA synthetase [K01897; EC 6.2.1.3]
  ACN3XK_17920: long-chain-fatty-acid--CoA ligase [K01897; EC 6.2.1.3]
  ACN3XK_18550: long-chain-fatty-acid--CoA ligase [K01897; EC 6.2.1.3]
  ACN3XK_19660: AMP-binding protein [K01897; EC 6.2.1.3]
  ACN3XK_21930: AMP-binding protein [K01897; EC 6.2.1.3]
  ACN3XK_27405: class I adenylate-forming enzyme family protein [K01897; EC 6.2.1.3]
  ACN3XK_36970: AMP-binding protein [K01897; EC 6.2.1.3]
  ACN3XK_37180: AMP-binding protein [K01897; EC 6.2.1.3]
  ACN3XK_39260: AMP-dependent synthetase\/ligase [K01897; EC 6.2.1.3]
  ACN3XK_41020: AMP-dependent synthetase\/ligase [K01897; EC 6.2.1.3]
  ACN3XK_58140: class I adenylate-forming enzyme family protein [K01897; EC 6.2.1.3]
  ACN3XK_60525: AMP-binding protein [K01897; EC 6.2.1.3]
  ACN3XK_60605: AMP-binding protein [K01897; EC 6.2.1.3]
  ACN3XK_67860: class I adenylate-forming enzyme family protein [K01897; EC 6.2.1.3]
  ACN3XK_69490: AMP-binding protein [K01897; EC 6.2.1.3]
  ACN3XK_71110: AMP-binding protein [K01897; EC 6.2.1.3]
  ACN3XK_68140: ABC transporter permease subunit [K01995]
  ACN3XK_69640: ABC transporter ATP-binding protein [K01995]
  ACN3XK_73375: ABC transporter ATP-binding protein [K01995]
  ACN3XK_68145: ABC transporter ATP-binding protein [K01996]
  ACN3XK_38195: branched-chain amino acid ABC transporter permease [K01998]
  ACN3XK_73355: branched-chain amino acid ABC transporter permease [K01998]
  ACN3XK_21415: ABC transporter substrate-binding protein [K01999]
  ACN3XK_68925: ABC transporter substrate-binding protein [K01999]
  ACN3XK_69630: ABC transporter substrate-binding protein [K01999]
  secA (ACN3XK_09685): (GenBank) preprotein translocase subunit SecA [K03070; EC 7.4.2.8]
  secA (ACN3XK_10440): (GenBank) preprotein translocase subunit SecA [K03070; EC 7.4.2.8]
  secA2 (ACN3XK_42195): (GenBank) accessory Sec system translocase SecA2 [K03070; EC 7.4.2.8]
  secA2 (ACN3XK_43880): (GenBank) accessory Sec system translocase SecA2 [K03070; EC 7.4.2.8]
  secE (ACN3XK_57715): preprotein translocase subunit SecE [K03073]
  secE (ACN3XK_58335): preprotein translocase subunit SecE [K03073]
  secG (ACN3XK_32630): preprotein translocase subunit SecG [K03075]
  secG (ACN3XK_33810): preprotein translocase subunit SecG [K03075]
  secY (ACN3XK_57410): preprotein translocase subunit SecY [K03076]
  secY (ACN3XK_57955): preprotein translocase subunit SecY [K03076]
  ffh (ACN3XK_44595): (GenBank) signal recognition particle protein [K03106; EC 3.6.5.4]
  ffh (ACN3XK_45500): (GenBank) signal recognition particle protein [K03106; EC 3.6.5.4]
  ftsY (ACN3XK_44615): fused signal recognition particle receptor [K03110]
  ftsY (ACN3XK_45520): fused signal recognition particle receptor [K03110]
  yajC (ACN3XK_34420): preprotein translocase subunit YajC [K03210]
  yajC (ACN3XK_35035): preprotein translocase subunit YajC [K03210]
  yidC (ACN3XK_64150): YidC/Oxa1 family membrane protein insertase [K03217]
  yidC (ACN3XK_64245): YidC/Oxa1 family membrane protein insertase [K03217]
  cqsA (ACN3XK_24280): alpha-hydroxyketone-type quorum-sensing autoinducer synthase [K10915; EC 2.3.-.-]
  ACN3XK_23020: dCMP deaminase [K11752; EC 3.5.4.26, 1.1.1.193]
  secD (ACN3XK_41800): SecD/SecF fusion protein [K12257]
  secD (ACN3XK_43460): SecD/SecF fusion protein [K12257]
  ACN3XK_35335: peptide ABC transporter substrate-binding protein [K15580]
  ACN3XK_34680: ABC transporter ATP-binding protein [K15583]

This pathway is Quorum sensing - Actinomadura welshii.
KEGG pathway aws02024
Class: Cellular Processes > Cellular community - prokaryotes
